Clusters of the STRING functional association network
Organism: Porphyrobacter sanguineus

Type II secretion system (T2SS), protein F, and SAF domain: SHN56421.1 (Tight adherence protein C); SHN56426.1 (Tight adherence protein B); SHN56431.1 (Pilus assembly protein CpaE); SHN56440.1 (Pilus assembly protein CpaC); SHN56444.1 (Pilus assembly protein CpaB)
Proton-transporting two-sector ATPase complex: atpH (ATP synthase F1 subcomplex delta subunit); atpA (ATP synthase F1 subcomplex alpha subunit); atpG (ATP synthase F1 subcomplex gamma subunit); atpD (ATP synthase F1 subcomplex beta subunit); atpC (ATP synthase F1 subcomplex epsilon subunit); SHN53604.1 (Exosortase A); ppa (Inorganic pyrophosphatase); atpB (ATP synthase F0 subcomplex A subunit); atpE (F-type H+-transporting ATPase subunit c); atpF (F-type H+-transporting ATPase subunit b); atpF-2 (F-type H+-transporting ATPase subunit b)
Negative regulation by symbiont of host apoptotic process, and Response to nickel cation: SHN48705.1 (Nickel/cobalt transporter regulator); SHN51093.1 (Sporulation related domain-containing protein); SHN53918.1 (Hypothetical protein); SHN53923.1 (TadE-like protein); SHN53927.1 (Flp pilus assembly protein TadG); SHN53934.1 (Phytoene synthase)
Mixed, incl. CDP-diacylglycerol metabolic process, and MacB, ATP-binding domain: SHN63604.1 (MJ0042 family finger-like domain-containing protein); ftsE (Cell division transport system ATP-binding protein); SHN63617.1 (Cell division transport system permease protein); SHN63621.1 (Uncharacterized SAM-binding protein YcdF, DUF218 family); SHN63627.1 (1-acyl-sn-glycerol-3-phosphate acyltransferase)
Mixed, incl. Amidohydrolase 3, and Surface antigen D15-like: SHN56518.1 (Hypothetical protein); SHN56520.1 (3-hydroxyisobutyrate dehydrogenase); bpt (arginine-tRNA-protein transferase); SHN56537.1 (Autotransporter secretion outer membrane protein TamA); SHN56544.1 (Autotransporter secretion inner membrane protein TamB)
Proton-transporting ATP synthase complex, catalytic core F(1): atpH (ATP synthase F1 subcomplex delta subunit); atpA (ATP synthase F1 subcomplex alpha subunit); atpG (ATP synthase F1 subcomplex gamma subunit); atpD (ATP synthase F1 subcomplex beta subunit); atpC (ATP synthase F1 subcomplex epsilon subunit); atpB (ATP synthase F0 subcomplex A subunit)
Mostly uncharacterized, incl. Cell Wall Hydrolase, and Phytase-like domain: SHN52850.1 (Protein of unknown function); SHN58807.1 (Hypothetical protein); SHN60685.1 (Cell wall hydrolase CwlJ, involved in spore germination); SHN61889.1 (Hypothetical protein); SHN61893.1 (Hypothetical protein); SHN64330.1 (Hypothetical protein); SHN64377.1 (Hypothetical protein); SHN64381.1 (Hypothetical protein); SHN64385.1 (Transposase); SHN64773.1 (GcrA cell cycle regulator); SHN64784.1 (Heat shock protein HspQ); SHN65403.1 (Protein of unknown function); SHN65411.1 (Hypothetical protein)
Mixed, incl. Cell Wall Hydrolase, and Stress response: SHN52850.1 (Protein of unknown function); SHN60685.1 (Cell wall hydrolase CwlJ, involved in spore germination); SHN64773.1 (GcrA cell cycle regulator); SHN64784.1 (Heat shock protein HspQ); SHN65403.1 (Protein of unknown function); SHN65411.1 (Hypothetical protein)
Mixed, incl. Cellulose metabolic process, and RadC-like JAB domain: SHN58003.1 (Peptidoglycan/LPS O-acetylase OafA/YrhL, contains acyltransferase and ); SHN58005.1 (Hypothetical protein); SHN58009.1 (DNA repair protein RadC); SHN58013.1 (Dicarboxylate transport); SHN58018.1 (YnbE-like lipoprotein); SHN58022.1 (Hypothetical protein); SHN58025.1 (ATP synthase protein I)
Mostly uncharacterized, incl. TonB-dependent receptor-like, and Peptidase family S41: SHN48701.1 (Prolyl 4-hydroxylase); SHN48709.1 (Pyridoxine/pyridoxamine 5'-phosphate oxidase); SHN50859.1 (Predicted arabinose efflux permease, MFS family); SHN50864.1 (Membrane domain of glycerophosphoryl diester phosphodiesterase); SHN50874.1 (Hypothetical protein); SHN50997.1 (Hemoglobin/transferrin/lactoferrin receptor protein); SHN51003.1 (Hypothetical protein); SHN52331.1 (EamA-like transporter family protein); SHN54160.1 (Hypothetical protein); SHN56553.1 (Uncharacterized conserved protein, contains a C-terminal beta-barrel p); SHN57569.1 (Bacterial SH3 domain); SHN58987.1 (Outer membrane receptor proteins, mostly Fe transport); SHN59632.1 (Peptidase family S41); SHN59707.1 (Outer membrane scaffolding protein for murein synthesis, MipA/OmpV fam); SHN61529.1 (Polysaccharide deacetylase); SHN61535.1 (Acetyltransferase (GNAT) domain-containing protein); SHN63327.1 (Protein TonB); SHN64037.1 (Uncharacterized conserved protein, DUF2141 family)
Mixed, incl. Bacterial SH3 domain, and Molecular adaptor activity: SHN50997.1 (Hemoglobin/transferrin/lactoferrin receptor protein); SHN51003.1 (Hypothetical protein); SHN56553.1 (Uncharacterized conserved protein, contains a C-terminal beta-barrel p); SHN57569.1 (Bacterial SH3 domain); SHN59707.1 (Outer membrane scaffolding protein for murein synthesis, MipA/OmpV fam); SHN64037.1 (Uncharacterized conserved protein, DUF2141 family)
Mixed, incl. Signaling receptor binding, and Polysaccharide deacetylase: SHN50859.1 (Predicted arabinose efflux permease, MFS family); SHN50864.1 (Membrane domain of glycerophosphoryl diester phosphodiesterase); SHN50874.1 (Hypothetical protein); SHN54160.1 (Hypothetical protein); SHN61529.1 (Polysaccharide deacetylase); SHN61535.1 (Acetyltransferase (GNAT) domain-containing protein); SHN63327.1 (Protein TonB)
Mixed, incl. Glycerophosphodiester phosphodiesterase domain, and RutC-like superfamily: SHN64335.1 (Hypothetical protein); SHN64338.1 (Glycerophosphoryl diester phosphodiesterase); SHN64344.1 (Enamine deaminase RidA, house cleaning of reactive enamine intermediat); SHN64351.1 (Hypothetical protein); SHN64355.1 (Protein of unknown function)
Mixed, incl. Large cysteine-rich periplasmic protein OmcB-like, DUF11 domain, and Helix-turn-helix domain: SHN48580.1 (Transcriptional regulator, TetR family); SHN49296.1 (Ubiquinone biosynthesis protein COQ4); SHN49305.1 (Ubiquinone biosynthesis protein COQ4); SHN50758.1 (Aspartyl protease); SHN53627.1 (D-alanine-D-alanine ligase); SHN53635.1 (D-alanine-D-alanine ligase); SHN53948.1 (Uncharacterized membrane protein YhhN); SHN54057.1 (Proprotein convertase P-domain-containing protein); SHN54061.1 (Conserved repeat domain-containing protein); SHN54072.1 (Conserved repeat domain-containing protein); SHN54073.1 (Conserved repeat domain-containing protein); SHN55520.1 (Conserved repeat domain-containing protein); SHN55524.1 (Conserved repeat domain-containing protein); SHN56201.1 (Hemolysin activation/secretion protein); SHN56208.1 (Hypothetical protein); SHN56210.1 (CHAT domain-containing protein); SHN56216.1 (Adenylate/guanylate cyclase); SHN56224.1 (Cytochrome c554 and c-prime); SHN56229.1 (Uncharacterized conserved protein GlcG, DUF336 family); SHN56233.1 (Hypothetical protein); SHN56236.1 (LVIVD repeat-containing protein); cpdA (3',5'-cyclic AMP phosphodiesterase CpdA); SHN56245.1 (Cytochrome c3); SHN56252.1 (Hypothetical protein); SHN56254.1 (Fe-S-cluster-containing dehydrogenase component); SHN56258.1 (Cytochrome c-type biogenesis protein CcmH); SHN57562.1 (Transcriptional regulator, AraC family); SHN57571.1 (Helix-turn-helix domain-containing protein); SHN57927.1 (Outer membrane receptor proteins, mostly Fe transport); SHN58436.1 (Inner membrane protein); SHN61515.1 (Outer membrane receptor proteins, mostly Fe transport); SHN61640.1 (Carboxypeptidase regulatory-like domain-containing protein); SHN61972.1 (AraC-type DNA-binding protein); SHN63276.1 (Protein of unknown function); SHN63337.1 (Hypothetical protein); SHN64365.1 (Hypothetical protein)
Mixed, incl. Large cysteine-rich periplasmic protein OmcB-like, DUF11 domain, and Helix-turn-helix domain: SHN50758.1 (Aspartyl protease); SHN53627.1 (D-alanine-D-alanine ligase); SHN53635.1 (D-alanine-D-alanine ligase); SHN54057.1 (Proprotein convertase P-domain-containing protein); SHN54061.1 (Conserved repeat domain-containing protein); SHN54072.1 (Conserved repeat domain-containing protein); SHN54073.1 (Conserved repeat domain-containing protein); SHN55520.1 (Conserved repeat domain-containing protein); SHN55524.1 (Conserved repeat domain-containing protein); SHN56201.1 (Hemolysin activation/secretion protein); SHN56208.1 (Hypothetical protein); SHN56210.1 (CHAT domain-containing protein); SHN56216.1 (Adenylate/guanylate cyclase); SHN56224.1 (Cytochrome c554 and c-prime); SHN56229.1 (Uncharacterized conserved protein GlcG, DUF336 family); SHN56233.1 (Hypothetical protein); SHN56236.1 (LVIVD repeat-containing protein); cpdA (3',5'-cyclic AMP phosphodiesterase CpdA); SHN56245.1 (Cytochrome c3); SHN56252.1 (Hypothetical protein); SHN56254.1 (Fe-S-cluster-containing dehydrogenase component); SHN56258.1 (Cytochrome c-type biogenesis protein CcmH); SHN57562.1 (Transcriptional regulator, AraC family); SHN57571.1 (Helix-turn-helix domain-containing protein); SHN58436.1 (Inner membrane protein); SHN61515.1 (Outer membrane receptor proteins, mostly Fe transport); SHN61640.1 (Carboxypeptidase regulatory-like domain-containing protein); SHN61972.1 (AraC-type DNA-binding protein); SHN63276.1 (Protein of unknown function); SHN64365.1 (Hypothetical protein)
Mixed, incl. Helix-turn-helix domain, and Multiheme cytochrome superfamily: SHN50758.1 (Aspartyl protease); SHN56201.1 (Hemolysin activation/secretion protein); SHN56208.1 (Hypothetical protein); SHN56210.1 (CHAT domain-containing protein); SHN56216.1 (Adenylate/guanylate cyclase); SHN56224.1 (Cytochrome c554 and c-prime); SHN56229.1 (Uncharacterized conserved protein GlcG, DUF336 family); SHN56233.1 (Hypothetical protein); SHN56236.1 (LVIVD repeat-containing protein); cpdA (3',5'-cyclic AMP phosphodiesterase CpdA); SHN56245.1 (Cytochrome c3); SHN56252.1 (Hypothetical protein); SHN56254.1 (Fe-S-cluster-containing dehydrogenase component); SHN56258.1 (Cytochrome c-type biogenesis protein CcmH); SHN57562.1 (Transcriptional regulator, AraC family); SHN57571.1 (Helix-turn-helix domain-containing protein); SHN61972.1 (AraC-type DNA-binding protein); SHN63276.1 (Protein of unknown function); SHN64365.1 (Hypothetical protein)
Mixed, incl. Multiheme cytochrome superfamily, and CHAT domain: SHN56201.1 (Hemolysin activation/secretion protein); SHN56208.1 (Hypothetical protein); SHN56210.1 (CHAT domain-containing protein); SHN56216.1 (Adenylate/guanylate cyclase); SHN56224.1 (Cytochrome c554 and c-prime); SHN56229.1 (Uncharacterized conserved protein GlcG, DUF336 family); SHN56233.1 (Hypothetical protein); SHN56236.1 (LVIVD repeat-containing protein); cpdA (3',5'-cyclic AMP phosphodiesterase CpdA); SHN56245.1 (Cytochrome c3); SHN56252.1 (Hypothetical protein); SHN56254.1 (Fe-S-cluster-containing dehydrogenase component); SHN56258.1 (Cytochrome c-type biogenesis protein CcmH)
Mixed, incl. Multiheme cytochrome superfamily, and CHAT domain: SHN56201.1 (Hemolysin activation/secretion protein); SHN56208.1 (Hypothetical protein); SHN56210.1 (CHAT domain-containing protein); SHN56216.1 (Adenylate/guanylate cyclase); SHN56224.1 (Cytochrome c554 and c-prime); SHN56229.1 (Uncharacterized conserved protein GlcG, DUF336 family); SHN56233.1 (Hypothetical protein); SHN56236.1 (LVIVD repeat-containing protein)
Mixed, incl. Calcineurin-like phosphoesterase, and 4Fe-4S binding domain: cpdA (3',5'-cyclic AMP phosphodiesterase CpdA); SHN56245.1 (Cytochrome c3); SHN56252.1 (Hypothetical protein); SHN56254.1 (Fe-S-cluster-containing dehydrogenase component); SHN56258.1 (Cytochrome c-type biogenesis protein CcmH)
Large cysteine-rich periplasmic protein OmcB-like, DUF11 domain, and Carboxypeptidase-like, regulatory domain superfamily: SHN53635.1 (D-alanine-D-alanine ligase); SHN54057.1 (Proprotein convertase P-domain-containing protein); SHN54061.1 (Conserved repeat domain-containing protein); SHN54072.1 (Conserved repeat domain-containing protein); SHN54073.1 (Conserved repeat domain-containing protein); SHN55520.1 (Conserved repeat domain-containing protein); SHN55524.1 (Conserved repeat domain-containing protein); SHN58436.1 (Inner membrane protein); SHN61515.1 (Outer membrane receptor proteins, mostly Fe transport); SHN61640.1 (Carboxypeptidase regulatory-like domain-containing protein)
Domain of unknown function DUF11, and Cellular response to DNA damage stimulus: SHN54057.1 (Proprotein convertase P-domain-containing protein); SHN54061.1 (Conserved repeat domain-containing protein); SHN54072.1 (Conserved repeat domain-containing protein); SHN54073.1 (Conserved repeat domain-containing protein); SHN58436.1 (Inner membrane protein)
Mixed, incl. Ubiquinone biosynthesis protein Coq4, and Ether hydrolase activity: SHN48580.1 (Transcriptional regulator, TetR family); SHN49296.1 (Ubiquinone biosynthesis protein COQ4); SHN49305.1 (Ubiquinone biosynthesis protein COQ4); SHN53948.1 (Uncharacterized membrane protein YhhN); SHN57927.1 (Outer membrane receptor proteins, mostly Fe transport); SHN63337.1 (Hypothetical protein)
Mostly uncharacterized, incl. Transmembrane beta strand, and NAD+ kinase activity: SHN49723.1 (Protein of unknown function); SHN50142.1 (TonB-dependent Receptor Plug Domain); SHN50641.1 (PilZ domain-containing protein); SHN51012.1 (Sugar efflux transporter for intercellular exchange); SHN51017.1 (Zinc carboxypeptidase); SHN51492.1 (Protein of unknown function); SHN52453.1 (Iron complex outermembrane recepter protein); SHN52575.1 (Sensors of blue-light using FAD); SHN56198.1 (Hypothetical protein); SHN59234.1 (Meckel syndrome type 1 protein); SHN59542.1 (FecR family protein); SHN59545.1 (Hemolysin activation/secretion protein); SHN59900.1 (MobA-like NTP transferase domain-containing protein); SHN59905.1 (Membrane protein involved in the export of O-antigen and teichoic acid); SHN63430.1 (Hypothetical protein); SHN63517.1 (Aminopeptidase N); SHN63523.1 (Hypothetical protein); SHN64016.1 (SpoIIAA-like); SHN64028.1 (Diacylglycerol kinase catalytic domain-containing protein); SHN64035.1 (Hypothetical protein)
Mostly uncharacterized, incl. Peptidase family M1 domain, and DNA replication initiation: SHN49723.1 (Protein of unknown function); SHN50142.1 (TonB-dependent Receptor Plug Domain); SHN50641.1 (PilZ domain-containing protein); SHN51012.1 (Sugar efflux transporter for intercellular exchange); SHN51017.1 (Zinc carboxypeptidase); SHN51492.1 (Protein of unknown function); SHN52453.1 (Iron complex outermembrane recepter protein); SHN52575.1 (Sensors of blue-light using FAD); SHN56198.1 (Hypothetical protein); SHN59234.1 (Meckel syndrome type 1 protein); SHN63430.1 (Hypothetical protein); SHN63517.1 (Aminopeptidase N); SHN63523.1 (Hypothetical protein); SHN64016.1 (SpoIIAA-like)
Mixed, incl. STAS domain superfamily, and Vitamin transmembrane transport: SHN50142.1 (TonB-dependent Receptor Plug Domain); SHN50641.1 (PilZ domain-containing protein); SHN52453.1 (Iron complex outermembrane recepter protein); SHN59234.1 (Meckel syndrome type 1 protein); SHN63430.1 (Hypothetical protein); SHN64016.1 (SpoIIAA-like)
Pseudouridine synthase, RluC/RluD, and GTP binding domain: obg (GTP-binding protein); SHN51237.1 (Ribosomal large subunit pseudouridine synthase D); SHN51383.1 (Ribosomal large subunit pseudouridine synthase C); SHN60339.1 (23S rRNA (guanosine2251-2'-O)-methyltransferase); rsfS (Ribosome-associated protein); engB (GTP-binding protein)
Mixed, incl. NAD+ kinase activity, and Polysaccharide biosynthesis protein: SHN59542.1 (FecR family protein); SHN59545.1 (Hemolysin activation/secretion protein); SHN59900.1 (MobA-like NTP transferase domain-containing protein); SHN59905.1 (Membrane protein involved in the export of O-antigen and teichoic acid); SHN64028.1 (Diacylglycerol kinase catalytic domain-containing protein); SHN64035.1 (Hypothetical protein)
Mixed, incl. Curlin associated, and NADH oxidation: SHN57903.1 (NADH dehydrogenase); SHN59241.1 (Hypothetical protein); SHN59244.1 (Hypothetical protein); SHN59250.1 (Curlin associated repeat-containing protein); SHN59255.1 (Curlin associated repeat-containing protein); SHN59258.1 (Curlin associated repeat-containing protein); SHN59261.1 (Curlin associated repeat-containing protein); SHN59266.1 (Curlin associated repeat-containing protein); SHN59271.1 (Curli production assembly/transport component CsgG); SHN59275.1 (Curli production assembly/transport component CsgF); SHN61400.1 (Hypothetical protein); SHN63245.1 (Curlin associated repeat-containing protein)
Curlin associated, and Pilus assembly: SHN59250.1 (Curlin associated repeat-containing protein); SHN59255.1 (Curlin associated repeat-containing protein); SHN59258.1 (Curlin associated repeat-containing protein); SHN59261.1 (Curlin associated repeat-containing protein); SHN59266.1 (Curlin associated repeat-containing protein); SHN59271.1 (Curli production assembly/transport component CsgG); SHN59275.1 (Curli production assembly/transport component CsgF)
Mixed, incl. YjgF/YER057c/UK114 family, and Intracellular non-membrane-bounded organelle: SHN56892.1 (Uncharacterized membrane protein); SHN56895.1 (Hypothetical protein); SHN56901.1 (Enamine deaminase RidA, house cleaning of reactive enamine intermediat); SHN56906.1 (Peptidase inhibitor I78 family protein); SHN56918.1 (Hypothetical protein); SHN56921.1 (Uncharacterized conserved protein, UPF0335 family); SHN56929.1 (Uncharacterized conserved protein YbjQ, UPF0145 family)
Mixed, incl. Receptor, and Metalloexopeptidase activity: SHN48363.1 (Uncharacterized conserved protein, DUF885 familyt); SHN48364.1 (Hypothetical protein); SHN48445.1 (Outer membrane receptor proteins, mostly Fe transport); SHN48680.1 (TonB-dependent Receptor Plug Domain); SHN48720.1 (Peptidase family M28); SHN50112.1 (MAPEG family protein); SHN50119.1 (Hypothetical protein); SHN50987.1 (Iron complex outermembrane recepter protein); SHN51765.1 (Outer membrane receptor proteins, mostly Fe transport); SHN51772.1 (Hypothetical protein); SHN52351.1 (Hypothetical protein); SHN52419.1 (Zinc carboxypeptidase); SHN52423.1 (TonB-dependent Receptor Plug Domain); SHN52426.1 (Acetyl esterase/lipase); dctA (Aerobic C4-dicarboxylate transport protein); SHN52977.1 (TonB-dependent Receptor Plug Domain); SHN54982.1 (Iron complex outermembrane recepter protein); SHN55978.1 (Peptidylprolyl isomerase); SHN56390.1 (Putative 2OG-Fe(II) oxygenase); SHN56392.1 (TonB-dependent Receptor Plug Domain); SHN56398.1 (Putative 2OG-Fe(II) oxygenase); SHN57502.1 (PAP2 superfamily protein); SHN57944.1 (SapC protein); SHN58233.1 (Protein of unknown function); SHN58269.1 (Hypothetical protein); SHN58390.1 (Hypothetical protein); SHN58396.1 (Hypothetical protein); SHN58399.1 (3-hydroxybutyrate dehydrogenase); SHN58406.1 (Peptidase family M28); SHN58799.1 (Outer membrane cobalamin receptor protein); SHN59800.1 (Conserved hypothetical protein); SHN59838.1 (Wax ester synthase-like Acyl-CoA acyltransferase domain-containing pro); SHN59843.1 (Outer membrane receptor proteins, mostly Fe transport); SHN60129.1 (Acyl-CoA thioesterase); SHN60459.1 (Tetratricopeptide repeat-containing protein); SHN60463.1 (Outer membrane receptor proteins, mostly Fe transport); SHN60785.1 (Polyketide cyclase / dehydrase and lipid transport); SHN61284.1 (Hypothetical protein); SHN61292.1 (Hypothetical protein); SHN61295.1 (MoxR-like ATPase); SHN61303.1 (Uncharacterized conserved protein, DUF58 family, contains vWF domain); SHN61309.1 (Uncharacterized membrane protein SpoIIM, required for sporulation); SHN61315.1 (Uncharacterized membrane protein YckC, RDD family); SHN61321.1 (Beta-lactamase class A); SHN61521.1 (Predicted flavoprotein CzcO associated with the cation diffusion facil); SHN61631.1 (Protein TonB); SHN61967.1 (Uncharacterized conserved protein, DUF885 familyt); SHN61989.1 (Hypothetical protein); SHN63231.1 (Protein of unknown function); SHN63746.1 (Predicted methyltransferase); SHN64093.1 (Uncharacterized membrane protein); SHN64098.1 (FKBP-type peptidyl-prolyl cis-trans isomerase); SHN64104.1 (Imidazolonepropionase); SHN64109.1 (Imidazolonepropionase); SHN64116.1 (Proton-dependent oligopeptide transporter, POT family); SHN64120.1 (Transcriptional regulator, GntR family); SHN64234.1 (Zn-dependent amino-or carboxypeptidase, M28 family); SHN64764.1 (Putative salt-induced outer membrane protein); SHN65337.1 (Iron complex outermembrane recepter protein); SHN65341.1 (Uncharacterized conserved protein)
Mixed, incl. Receptor, and Metalloexopeptidase activity: SHN48363.1 (Uncharacterized conserved protein, DUF885 familyt); SHN48364.1 (Hypothetical protein); SHN48445.1 (Outer membrane receptor proteins, mostly Fe transport); SHN48680.1 (TonB-dependent Receptor Plug Domain); SHN48720.1 (Peptidase family M28); SHN50987.1 (Iron complex outermembrane recepter protein); SHN51765.1 (Outer membrane receptor proteins, mostly Fe transport); SHN51772.1 (Hypothetical protein); SHN52351.1 (Hypothetical protein); SHN52419.1 (Zinc carboxypeptidase); SHN52423.1 (TonB-dependent Receptor Plug Domain); SHN52426.1 (Acetyl esterase/lipase); dctA (Aerobic C4-dicarboxylate transport protein); SHN54982.1 (Iron complex outermembrane recepter protein); SHN55978.1 (Peptidylprolyl isomerase); SHN56390.1 (Putative 2OG-Fe(II) oxygenase); SHN56392.1 (TonB-dependent Receptor Plug Domain); SHN56398.1 (Putative 2OG-Fe(II) oxygenase); SHN57502.1 (PAP2 superfamily protein); SHN57944.1 (SapC protein); SHN58269.1 (Hypothetical protein); SHN58390.1 (Hypothetical protein); SHN58396.1 (Hypothetical protein); SHN58399.1 (3-hydroxybutyrate dehydrogenase); SHN58406.1 (Peptidase family M28); SHN58799.1 (Outer membrane cobalamin receptor protein); SHN59800.1 (Conserved hypothetical protein); SHN59838.1 (Wax ester synthase-like Acyl-CoA acyltransferase domain-containing pro); SHN59843.1 (Outer membrane receptor proteins, mostly Fe transport); SHN60785.1 (Polyketide cyclase / dehydrase and lipid transport); SHN61631.1 (Protein TonB); SHN61967.1 (Uncharacterized conserved protein, DUF885 familyt); SHN63231.1 (Protein of unknown function); SHN63746.1 (Predicted methyltransferase); SHN64093.1 (Uncharacterized membrane protein); SHN64098.1 (FKBP-type peptidyl-prolyl cis-trans isomerase); SHN64104.1 (Imidazolonepropionase); SHN64109.1 (Imidazolonepropionase); SHN64116.1 (Proton-dependent oligopeptide transporter, POT family); SHN64120.1 (Transcriptional regulator, GntR family); SHN64234.1 (Zn-dependent amino-or carboxypeptidase, M28 family); SHN64764.1 (Putative salt-induced outer membrane protein); SHN65337.1 (Iron complex outermembrane recepter protein)
Mixed, incl. Receptor, and Metalloexopeptidase activity: SHN48445.1 (Outer membrane receptor proteins, mostly Fe transport); SHN48680.1 (TonB-dependent Receptor Plug Domain); SHN48720.1 (Peptidase family M28); SHN50987.1 (Iron complex outermembrane recepter protein); SHN51765.1 (Outer membrane receptor proteins, mostly Fe transport); SHN51772.1 (Hypothetical protein); SHN52351.1 (Hypothetical protein); SHN52419.1 (Zinc carboxypeptidase); SHN52423.1 (TonB-dependent Receptor Plug Domain); SHN52426.1 (Acetyl esterase/lipase); dctA (Aerobic C4-dicarboxylate transport protein); SHN54982.1 (Iron complex outermembrane recepter protein); SHN55978.1 (Peptidylprolyl isomerase); SHN56390.1 (Putative 2OG-Fe(II) oxygenase); SHN56392.1 (TonB-dependent Receptor Plug Domain); SHN56398.1 (Putative 2OG-Fe(II) oxygenase); SHN57502.1 (PAP2 superfamily protein); SHN57944.1 (SapC protein); SHN58269.1 (Hypothetical protein); SHN58799.1 (Outer membrane cobalamin receptor protein); SHN59800.1 (Conserved hypothetical protein); SHN59838.1 (Wax ester synthase-like Acyl-CoA acyltransferase domain-containing pro); SHN59843.1 (Outer membrane receptor proteins, mostly Fe transport); SHN60785.1 (Polyketide cyclase / dehydrase and lipid transport); SHN61631.1 (Protein TonB); SHN61967.1 (Uncharacterized conserved protein, DUF885 familyt); SHN63231.1 (Protein of unknown function); SHN63746.1 (Predicted methyltransferase); SHN64234.1 (Zn-dependent amino-or carboxypeptidase, M28 family); SHN64764.1 (Putative salt-induced outer membrane protein); SHN65337.1 (Iron complex outermembrane recepter protein)
Mixed, incl. Receptor, and Peptidase M28: SHN48445.1 (Outer membrane receptor proteins, mostly Fe transport); SHN48680.1 (TonB-dependent Receptor Plug Domain); SHN48720.1 (Peptidase family M28); SHN50987.1 (Iron complex outermembrane recepter protein); SHN51765.1 (Outer membrane receptor proteins, mostly Fe transport); SHN51772.1 (Hypothetical protein); SHN54982.1 (Iron complex outermembrane recepter protein); SHN55978.1 (Peptidylprolyl isomerase); SHN56392.1 (TonB-dependent Receptor Plug Domain); SHN57944.1 (SapC protein); SHN58799.1 (Outer membrane cobalamin receptor protein); SHN59800.1 (Conserved hypothetical protein); SHN60785.1 (Polyketide cyclase / dehydrase and lipid transport); SHN61631.1 (Protein TonB); SHN61967.1 (Uncharacterized conserved protein, DUF885 familyt); SHN63231.1 (Protein of unknown function); SHN63746.1 (Predicted methyltransferase); SHN64234.1 (Zn-dependent amino-or carboxypeptidase, M28 family); SHN64764.1 (Putative salt-induced outer membrane protein); SHN65337.1 (Iron complex outermembrane recepter protein)
